Isoleucine, leucine, valine biosynthesis in Endomicrobium proavitum Rsa215

Genome GCF_001027545.1 (Other_Bacteria); 9 of 11 orthologous groups present.

- IlvB, Acetolactate synthase large subunit (COG0028; EC 2.2.1.6): Epro_RS05990 (WP_052571188.1, 578 aa)
  2 pyruvate + H(+) = (2S)-2-acetolactate + CO2
- IlvH, Acetolactate synthase small subunit (COG0440; EC 2.2.1.6): Epro_RS05995 (WP_052571190.1, 158 aa)
  2 pyruvate + H(+) = (2S)-2-acetolactate + CO2
- IlvC, Ketol-acid reductoisomerase (COG0059; EC 1.1.1.86): Epro_RS06005 (WP_052571193.1, 332 aa)
  (1) (2R)-2,3-dihydroxy-3-methylbutanoate + NADP(+) = (2S)-2-acetolactate + NADPH + H(+). (2) (2R,3R)-2,3-dihydroxy-3-methylpentanoate + NADP(+) = (S)-2-ethyl-2-hydroxy-3-oxobutanoate + NADPH + H(+)
- IlvD, Dihydroxyacid dehydratase (COG0129; EC 4.2.1.9): Epro_RS05985 (WP_052571186.1, 549 aa)
  (2R)-2,3-dihydroxy-3-methylbutanoate = 3-methyl-2-oxobutanoate + H2O
- LeuA, Isopropylmalate synthase (COG0119; EC 2.3.3.13): Epro_RS02585 (WP_052570302.1, 509 aa), Epro_RS04570 (WP_052570820.1, 457 aa), Epro_RS05980 (WP_052571184.1, 521 aa)
  3-methyl-2-oxobutanoate + acetyl-CoA + H2O = (2S)-2-isopropylmalate + CoA + H(+)
- LeuC, 3-isopropylmalate dehydratase large subunit (COG0065; EC 4.2.1.33): Epro_RS02590 (WP_052570303.1, 419 aa)
  (2R,3S)-3-isopropylmalate = (2S)-2-isopropylmalate
- LeuD, 3-isopropylmalate dehydratase small subunit (COG0066; EC 4.2.1.33): Epro_RS02595 (WP_052570305.1, 163 aa)
  (2R,3S)-3-isopropylmalate = (2S)-2-isopropylmalate
- IlvE, Branched-chain amino acid aminotransferase (COG0115; EC 2.6.1.42): Epro_RS02305 (WP_052570206.1, 291 aa)
  L-leucine + 2-oxoglutarate = 4-methyl-2-oxopentanoate + L-glutamate
- AspB, Alanine aminotransferase (COG0436; EC 2.6.1.2): Epro_RS03860 (WP_052570673.1, 386 aa), Epro_RS05445 (WP_052570991.1, 400 aa), Epro_RS06865 (WP_052571497.1, 401 aa)
  L-alanine + 2-oxoglutarate = pyruvate + L-glutamate
Not found in this genome: IlvA (COG1171), TyrB (COG1448)
